Crown root development

Organism: Arabidopsis halleri
Source: Plant Reactome R-AHA-9030680

Inferred computationally, by protein orthology, from the curated rice pathway; names of forms and residue numbers follow that pathway's proteins.

Part of: Root structure development

Steps (the source gives no order; links and order are inferred where one step's product is used by another):

Step 1: Expression of CRL6
Outputs: g23665
Takes place in: nucleoplasm
Followed by: step 2

Step 2: Expression of IAA6
Outputs: Homologues of OsIAA18 - Auxin-responsive Aux/IAA gene family member (LOC_OS05G44810)
Takes place in: nucleoplasm
Positive regulators: g23665
Where:
  Homologues of OsIAA18 - Auxin-responsive Aux/IAA gene family member (LOC_OS05G44810) = any of g06562, g28783

Step 3: Expression of FSM
Outputs: g08528
Takes place in: nucleoplasm

Members (4): g06562, g08528, g23665, g28783